Organism: Caldovatus sediminis. Proteins placed by automatic annotation (unreviewed entries).

Member: pyruvate, water dikinase (EC 2.7.9.2). Genes: ppsA (GCM10010964_08070, A0A8J2Z8Z1)
  pyruvate + ATP + H2O = phosphoenolpyruvate + AMP + phosphate + 2 H(+) [RHEA:11364]
Member: glucose-6-phosphate isomerase (EC 5.3.1.9). Genes: pgi (GCM10010964_23620, A0A8J3EDX6)
  alpha-D-glucose 6-phosphate = beta-D-fructose 6-phosphate [RHEA:11816]
Member: triose-phosphate isomerase (EC 5.3.1.1). Genes: tpiA (GCM10010964_34070, A0A8J3EDL3)
  D-glyceraldehyde 3-phosphate = dihydroxyacetone phosphate [RHEA:18585]
Member: phosphoenolpyruvate carboxykinase (ATP) (EC 4.1.1.49). Genes: pckA (GCM10010964_01480, A0A8J2Z899)
  oxaloacetate + ATP = phosphoenolpyruvate + ADP + CO2 [RHEA:18617]

Pathway: gluconeogenesis (carbohydrate biosynthesis) in Caldovatus sediminis.
